MapMan bin: Cellular respiration > oxidative phosphorylation > NADH dehydrogenase complex > module P (proton translocation) > component ND4/NQO13
Species: Triticum aestivum
Database: MapMan bin assignment (PLAZA 5.0)
Identifier: 2.4.1.3.4
Parent bin: Cellular respiration > oxidative phosphorylation > NADH dehydrogenase complex > module P (proton translocation)

Genes assigned to this bin (2):
- TraesCS5B03G1382300
- TraesCS2A03G1184200
